Target: Or2a56
Organism: Mus musculus (translated from human by orthology)
Evidence: text mining, prediction, high-throughput screens or automatic expansion of pathway diagrams; not curated as such by hand
Identifier: Q8VFS6

Text-mined or predicted regulation:
1. Transcription factors without a cited paper, each regulates transcription of Or2a56: Ctcf [PAZAR, DoRothEA confidence D]